# Sulfur metabolism - Streptacidiphilus sp. P02-A3a
KEGG pathway strh00920
Organism: Streptacidiphilus sp. P02-A3a (Prokaryotes > Bacteria > Actinomycetota > Streptacidiphilus)
Projected from a reference pathway through KEGG orthologs, so not all of it need apply to this organism.
Class: Metabolism > Energy metabolism

Sulfur is an essential element for life and the metabolism of organic sulfur compounds plays an important role in the global sulfur cycle. Sulfur occurs in various oxidation states ranging from +6 in sulfate to -2 in sulfide (H2S). Sulfate reduction can occur in both an energy consuming assimilatory pathway and an energy producing dissimilatory pathway. The assimilatory pathway, which is found in a wide range of organisms, produces reduced sulfur compounds for the biosynthesis of S-containing amino acids and does not lead to direct excretion of sulfide. In the dissimilatory pathway, which is restricted to obligatory anaerobic bacterial and archaeal lineages, sulfate (or sulfur) is the terminal electron acceptor of the respiratory chain producing large quantities of inorganic sulfide. Both pathways start from the activation of sulfate by reaction with ATP to form adenylyl sulfate (APS). In the assimilatory pathway APS is converted to 3'-phosphoadenylyl sulfate (PAPS) and then reduced to sulfite, and sulfite is further reduced to sulfide by the assimilatory sulfite reductase. In the dissimilatory pathway APS is directly reduced to sulfite, and sulfite is further reduced to sulfide by the dissimilatory sulfite reductase. The capacity for oxidation of sulfur is quite widespread among bacteria and archaea, comprising phototrophs and chemolithoautotrophs. The SOX (sulfur-oxidation) system is a well-known sulfur oxidation pathway and is found in both photosynthetic and non-photosynthetic sulfur-oxidizing bacteria. Green sulfur bacteria and purple sulfur bacteria carry out anoxygenic photosynthesis with reduced sulfur compounds such as sulfide and elemental sulfur, as well as thiosulfate (in some species with the SOX system), as the electron donor for photoautotrophic growth. In some chemolithoautotrophic sulfur oxidizers (such as Thiobacillus denitrificans), it has been suggested that dissimilatory sulfur reduction enzymes operate in the reverse direction, forming a sulfur oxidation pathway from sulfite to APS and then to sulfate.

Assimilatory sulfate reduction, sulfate => H2S (module M00176, complete in this genome):
1) Sulfate <=> Adenylyl sulfate. ATP + Sulfate <=> Diphosphate + Adenylyl sulfate (R00529, EC 2.7.7.4). Catalysed by sulfate adenylyltransferase subunit 1: GXP74_10705; sulfate adenylyltransferase subunit 2: cysD (GXP74_10710).
2) Adenylyl sulfate => 3'-Phosphoadenylyl sulfate. ATP + Adenylyl sulfate <=> ADP + 3'-Phosphoadenylyl sulfate (R00509, EC 2.7.1.25). Catalysed by adenylylsulfate kinase: cysC (GXP74_10715).
3) 3'-Phosphoadenylyl sulfate => Sulfite. Thioredoxin + 3'-Phosphoadenylyl sulfate <=> Thioredoxin disulfide + Sulfite + Adenosine 3',5'-bisphosphate (R02021, EC 1.8.4.8). Catalysed by phosphoadenosine phosphosulfate reductase: GXP74_10720.
4) Sulfite <=> Hydrogen sulfide. Hydrogen sulfide + 3 NADP+ + 3 H2O <=> Sulfite + 3 NADPH + 3 H+ (R00858, EC 1.8.1.2). Catalysed by sulfite reductase (NADPH) flavoprotein alpha-component: GXP74_03035, GXP74_17140. Alternatively: Hydrogen sulfide + 6 Oxidized ferredoxin + 3 H2O <=> Sulfite + 6 Reduced ferredoxin + 6 H+ (R00859, EC 1.8.7.1). Catalysed by sulfite reductase (ferredoxin): GXP74_10730.

Further reactions:
- O-Acetyl-L-serine + Hydrogen sulfide => L-Cysteine. O-Acetyl-L-serine + Hydrogen sulfide <=> L-Cysteine + Acetate (R00897, EC 2.5.1.47). Catalysed by cysteine synthase: GXP74_13065.
- Thiosulfate => Tetrathionate. 2 Thiosulfate + Decylubiquinone <=> Tetrathionate + Decylubiquinol (R07177, EC 1.8.5.2). Catalysed by thiosulfate dehydrogenase (quinone) large subunit: GXP74_01860, GXP74_34935.
- 3'-Phosphoadenylyl sulfate => Adenylyl sulfate. 3'-Phosphoadenylyl sulfate + H2O <=> Adenylyl sulfate + Orthophosphate (R00508, EC 3.1.3.7). Catalysed by bifunctional oligoribonuclease and PAP phosphatase NrnA: GXP74_32630.
- O-Succinyl-L-homoserine + Hydrogen sulfide => Succinate + L-Homocysteine. O-Succinyl-L-homoserine + Hydrogen sulfide <=> L-Homocysteine + Succinate (R01288, EC 2.5.1.48). Catalysed by cystathionine gamma-synthase: GXP74_04725.
- Thiosulfate => Sulfite. Thiosulfate + Cyanide ion <=> Sulfite + Thiocyanate (R01931, EC 2.8.1.1). Catalysed by thiosulfate/3-mercaptopyruvate sulfurtransferase: GXP74_31960, GXP74_37770.
- Taurine => Sulfite. Taurine + 2-Oxoglutarate + Oxygen <=> Sulfite + Aminoacetaldehyde + Succinate + CO2 (R05320, EC 1.14.11.17). Catalysed by taurine dioxygenase: GXP74_38455.
- Alkanesulfonate => Sulfite. Alkanesulfonate + Reduced FMN + Oxygen <=> Aldehyde + FMN + Sulfite + H2O (R07210, EC 1.14.14.5). Catalysed by FMN reductase: ssuE (GXP74_12085), GXP74_23905; alkanesulfonate monooxygenase: GXP74_12090, GXP74_14915, GXP74_18445, GXP74_18455, GXP74_18465, GXP74_23860.
- Methanesulfonic acid => Sulfite. Methanesulfonic acid + Reduced FMN + Oxygen <=> FMN + Sulfite + H2O + Formaldehyde (R10206, EC 1.14.14.34, 1.14.14.5). Catalysed by FMN reductase: ssuE, GXP74_23905; alkanesulfonate monooxygenase: GXP74_12090, GXP74_14915, GXP74_18445, GXP74_18455, GXP74_18465, GXP74_23860.

Other genes on the map:
- GXP74_10690: ABC transporter permease [K15554]
- GXP74_10695: ABC transporter ATP-binding protein [K15555; EC 7.6.2.14]
- GXP74_10700: aliphatic sulfonate ABC transporter substrate-binding protein [K15553]
- GXP74_13305: ABC transporter permease subunit [K15554]
- GXP74_13310: ABC transporter ATP-binding protein [K15555; EC 7.6.2.14]
- GXP74_23865: ABC transporter substrate-binding protein [K15553]
- GXP74_23870: ABC transporter ATP-binding protein [K15555; EC 7.6.2.14]
- GXP74_23875: ABC transporter permease [K15554]
- GXP74_23880: ABC transporter substrate-binding protein [K15553]
- GXP74_31870: ABC transporter permease [K15554]
- GXP74_31875: ABC transporter ATP-binding protein [K15555; EC 7.6.2.14]

Compounds on the reference map, across all species:
Acetate; Succinate; 3'-Phosphoadenylyl sulfate; Adenosine 3',5'-bisphosphate; Sulfate; L-Serine; L-Methionine; Acetaldehyde; Sulfur; Sulfite; L-Cysteine; L-Homocysteine; Propanoate; Adenylyl sulfate; Taurine; L-Homoserine; Hydrogen sulfide; Thiosulfate; Methanethiol; Acrylic acid; Dimethyl sulfide; Propenoyl-CoA; O-Acetyl-L-serine; 3-Hydroxypropanoate; O-Succinyl-L-homoserine; 4-Methylthio-2-oxobutanoic acid; Trithionate; Tetrathionate; S-Methyl-L-methionine; 2-(Methylthio)ethanesulfonate; S,S-Dimethyl-beta-propiothetin; 3-(Methylthio)propanoate; Dimethyl sulfone; Dimethyl sulfoxide; Methanesulfonic acid; Alkanesulfonate; S-Sulfanylglutathione; Polysulfide; 3-(Methylthio)propanoyl-CoA; 3-(Methylthio)acryloyl-CoA; (2R)-2-Hydroxy-4-(methylsulfanyl)butanoate; (2R)-4-(Dimethylsulfaniumyl)-2-hydroxybutanoate; Protein-trisulfide; 3-Aminopropyl(dimethyl)sulfanium; 3-Dimethylsulfoniopropionaldehyde

Modules complete in this genome:
- Assimilatory sulfate reduction, sulfate => H2S (M00176)

Related pathways:
- Glycine, serine and threonine metabolism; Cysteine and methionine metabolism; Propanoate metabolism; Methane metabolism; Other carbon fixation pathways
